# Lipid metabolism > lipid trafficking > endoplasmic reticulum-plastid lipid transfer > long-chain acyl-CoA synthetase (LACS9)

Organism: Coffea canephora
Source: MapMan bin assignment (PLAZA 5.0)

Genes assigned to this bin (2):
- Cc00_g01010
- Cc10_g11850

Identifier: 5.8.2.5
Parent bin: Lipid metabolism > lipid trafficking > endoplasmic reticulum-plastid lipid transfer
